Riboflavin biosynthesis in Flavobacterium sangjuense

Class: Cofactor biosynthesis. Proteins placed by automatic annotation (unreviewed entries).

Sub-pathway: 2-hydroxy-3-oxobutyl phosphate from D-ribulose 5-phosphate
Step 1 of 1: 3,4-dihydroxy-2-butanone-4-phosphate synthase (EC 4.1.99.12). Genes: ribBA (GS03_02342, A0A4P7PV23)
  D-ribulose 5-phosphate = (2S)-2-hydroxy-3-oxobutyl phosphate + formate + H(+) [RHEA:18457]

Sub-pathway: 5-amino-6-(D-ribitylamino)uracil from GTP
Step 2 of 4: diaminohydroxyphosphoribosylaminopyrimidine deaminase (EC 3.5.4.26); 5-amino-6-(5-phosphoribosylamino)uracil reductase (EC 1.1.1.193). Genes: ribD (GS03_00030, A0A4P7PPL7)
  2,5-diamino-6-hydroxy-4-(5-phosphoribosylamino)-pyrimidine + H2O + H(+) = 5-amino-6-(5-phospho-D-ribosylamino)uracil + NH4(+) [RHEA:21868]
  5-amino-6-(5-phospho-D-ribitylamino)uracil + NADP(+) = 5-amino-6-(5-phospho-D-ribosylamino)uracil + NADPH + H(+) [RHEA:17845]

Sub-pathway: riboflavin from 2-hydroxy-3-oxobutyl phosphate and 5-amino-6-(D-ribitylamino)uracil
Step 1 of 2: 6,7-dimethyl-8-ribityllumazine synthase (EC 2.5.1.78). Genes: ribH (GS03_01669, A0A4V1CC41)
  (2S)-2-hydroxy-3-oxobutyl phosphate + 5-amino-6-(D-ribitylamino)uracil = 6,7-dimethyl-8-(1-D-ribityl)lumazine + phosphate + 2 H2O + H(+) [RHEA:26152]
